Organism: Nematostella vectensis. Proteins placed by automatic annotation (unreviewed entries).

Sub-pathway: iminoaspartate from L-aspartate (oxidase route)
Step 1 of 1: L-aspartate oxidase (EC 1.4.3.16). Genes: NEMVEDRAFT_v1g62053 (A7TBY2)
  L-aspartate + O2 = iminosuccinate + H2O2 [RHEA:25876]

Sub-pathway: nicotinamide D-ribonucleotide from 5-phospho-alpha-D-ribose 1-diphosphate and nicotinamide
Step 1 of 1: nicotinamide phosphoribosyltransferase (EC 2.4.2.12). Genes: NEMVEDRAFT_v1g135670 (A7SWS1)
  beta-nicotinamide D-ribonucleotide + diphosphate = 5-phospho-alpha-D-ribose 1-diphosphate + nicotinamide + H(+) [RHEA:16149]

Sub-pathway: nicotinate D-ribonucleotide from nicotinate
Step 1 of 1: nicotinate phosphoribosyltransferase (EC 6.3.4.21). Genes: NEMVEDRAFT_v1g89511 (A7RQ43)
  5-phospho-alpha-D-ribose 1-diphosphate + nicotinate + ATP + H2O = nicotinate beta-D-ribonucleotide + ADP + phosphate + diphosphate [RHEA:36163]

Sub-pathway: quinolinate from L-kynurenine
Step 1 of 3: kynurenine 3-monooxygenase (EC 1.14.13.9). Genes: KMO (NEMVEDRAFT_v1g182924, A7RX40)
  L-kynurenine + NADPH + O2 + H(+) = 3-hydroxy-L-kynurenine + NADP(+) + H2O [RHEA:20545]

Sub-pathway: nicotinate D-ribonucleotide from quinolinate
Step 1 of 1: nicotinate-nucleotide diphosphorylase (carboxylating) (EC 2.4.2.19). Genes: NEMVEDRAFT_v1g157272 (A8DWD2)
  nicotinate beta-D-ribonucleotide + CO2 + diphosphate = quinolinate + 5-phospho-alpha-D-ribose 1-diphosphate + 2 H(+) [RHEA:12733]

Sub-pathway: deamido-NAD(+) from nicotinate D-ribonucleotide
Step 1 of 1: nicotinate-nucleotide adenylyltransferase (EC 2.7.7.18); nicotinamide-nucleotide adenylyltransferase (EC 2.7.7.1). Genes: NEMVEDRAFT_v1g159188 (A7RIM0)
  nicotinate beta-D-ribonucleotide + ATP + H(+) = deamido-NAD(+) + diphosphate [RHEA:22860]
  beta-nicotinamide D-ribonucleotide + ATP + H(+) = diphosphate + NAD(+) [RHEA:21360]

Sub-pathway: NAD(+) from deamido-NAD(+) (L-Gln route)
Step 1 of 1: NAD(+) synthase (glutamine-hydrolyzing) (EC 6.3.5.1). Genes: NEMVEDRAFT_v1g173435 (A7SR86)
  deamido-NAD(+) + L-glutamine + ATP + H2O = L-glutamate + AMP + diphosphate + NAD(+) + H(+) [RHEA:24384]

Not placed at a step:
Other members. Genes: NEMVEDRAFT_v1g151411 (A7T9J3), NEMVEDRAFT_v1g152610 (A7TAP4)

Pathway: NAD(+) biosynthesis (cofactor biosynthesis) in Nematostella vectensis.
